Glycerophospholipid metabolism in Brevundimonas alba

Class: Membrane lipid metabolism. Proteins placed by automatic annotation (unreviewed entries).

Member: glycerol-3-phosphate dehydrogenase [NAD(P)(+)] (EC 1.1.1.94); glycerol-3-phosphate dehydrogenase (NAD(+)) (EC 1.1.1.8). Genes: gpsA (GGQ87_000800, A0A7X5YIG5)
  sn-glycerol 3-phosphate + NAD(+) = dihydroxyacetone phosphate + NADH + H(+) [RHEA:11092]
  sn-glycerol 3-phosphate + NADP(+) = dihydroxyacetone phosphate + NADPH + H(+) [RHEA:11096]
